Arginine and proline metabolism in Prevotella micans F0438
Subsystem of AGORA2 Prevotella micans F0438, a genome-scale metabolic model of Prevotella micans F0438, version 2.01. It holds 7 reactions and 5 genes.
Reactions are grouped by the subsystem they have in other AGORA2 strains.

reaction | equation | compartment | EC | gene rule | PMID
5-deoxyadenosine nuclosidase | 5-Deoxyadenosine + Water -> 5-deoxyribose + Adenine | cytoplasm | - | - | -
arginine decarboxylase | L-arginine + proton -> agmatinium(2+) + Carbon dioxide | cytoplasm | 4.1.1.19 | HMPREF9140_RS04260 | -
Agmantine deiminase | agmatinium(2+) + Water -> N-Carbamoylputrescine + Ammonium | cytoplasm | 3.5.3.12 | HMPREF9140_RS02150 | -
L-Erythro-4-Hydroxyglutamate:2-Oxoglutarate Aminotransferase | 2-Oxoglutarate + erythro-4-hydroxy-L-glutamate(1-) -> 4-hydroxy-2-oxoglutarate(2-) + L-glutamate | cytoplasm | 2.6.1.1 | HMPREF9140_RS05205 | -
methylthioadenosine nucleosidase | 5-Methylthioadenosine + Water -> 5-Methylthio-D-ribose + Adenine | cytoplasm | 3.2.2.16 | HMPREF9140_RS00950 and HMPREF9140_RS00950 | -
Spermidine acetyltransferase | Acetyl-CoA + Spermidine -> N(1)-acetylspermidinium(2+) + Coenzyme A + proton | cytoplasm | 2.3.1.57 | HMPREF9140_RS04425 | -
Spermidine acetyltransferase (N8) | Acetyl-CoA + Spermidine -> Coenzyme A + proton + N(8)-acetylspermidinium(2+) | cytoplasm | 2.3.1.57, 2.6.1.29 | HMPREF9140_RS04425 | -

Genes: HMPREF9140_RS02150, HMPREF9140_RS04260, HMPREF9140_RS05205, HMPREF9140_RS00950, HMPREF9140_RS04425